Entner-Doudoroff pathway in Arsukibacterium tuosuense

Class: Carbohydrate metabolism. Proteins placed by automatic annotation (unreviewed entries).

Member: phosphogluconate dehydratase (EC 4.2.1.12). Genes: edd (SAMN06297280_0354, A0A285I416)
  6-phospho-D-gluconate = 2-dehydro-3-deoxy-6-phospho-D-gluconate + H2O [RHEA:17277]
